FAD biosynthesis in Phytopseudomonas daroniae

Class: Cofactor biosynthesis. Proteins placed by automatic annotation (unreviewed entries).

Sub-pathway: FAD from FMN
Step 1 of 1: FAD synthase (EC 2.7.7.2); riboflavin kinase (EC 2.7.1.26). Genes: DNK06_11435 (A0A4V2KAQ6)
  FMN + ATP + H(+) = FAD + diphosphate [RHEA:17237]
  riboflavin + ATP = FMN + ADP + H(+) [RHEA:14357]
